Organism: Lachnellula occidentalis. Proteins placed by automatic annotation (unreviewed entries).

Member: galactokinase (EC 2.7.1.6). Genes: GAL1 (LOCC1_G008166, A0A8H8U940)
  alpha-D-galactose + ATP = alpha-D-galactose 1-phosphate + ADP + H(+) [RHEA:13553]
Member: UDP-glucose--hexose-1-phosphate uridylyltransferase (EC 2.7.7.12). Genes: gal-7 (LOCC1_G002621, A0A8H8UJZ6)
  alpha-D-galactose 1-phosphate + UDP-alpha-D-glucose = alpha-D-glucose 1-phosphate + UDP-alpha-D-galactose [RHEA:13989]
Member: UDP-glucose 4-epimerase (EC 5.1.3.2). Genes: GAL10_1 (LOCC1_G007894, A0A8H8RGW6)
  UDP-alpha-D-glucose = UDP-alpha-D-galactose [RHEA:22168]

Pathway: galactose metabolism (carbohydrate metabolism) in Lachnellula occidentalis.
